A KEGG organism pathway
Organism: Brevibacillus gelatini (Prokaryotes > Bacteria > Bacilli > Brevibacillus)
Derived from the reference map by orthology, which does not show that the pathway is active here.
Only part of this genome's gene assignments is listed here.

Reaction sequence 1 (genes listed for only part of it)
1) D-Fructose 6-phosphate + D-Glyceraldehyde 3-phosphate <=> D-Erythrose 4-phosphate + D-Xylulose 5-phosphate (R01067, EC 2.2.1.1). Catalysed by transketolase: tkt (AAFJ72_16155).
2) D-Erythrose 4-phosphate + D-Fructose 6-phosphate <=> Sedoheptulose 7-phosphate + D-Glyceraldehyde 3-phosphate. Sedoheptulose 7-phosphate + D-Glyceraldehyde 3-phosphate <=> D-Erythrose 4-phosphate + D-Fructose 6-phosphate (R08575, EC 2.2.1.2). Catalysed by transaldolase: fsa (AAFJ72_20030).
3) Sedoheptulose 7-phosphate + D-Glyceraldehyde 3-phosphate <=> D-Ribose 5-phosphate + D-Xylulose 5-phosphate (R01641, EC 2.2.1.1). Catalysed by transketolase: tkt.
4) D-Xylulose 5-phosphate <=> D-Ribulose 5-phosphate. Reaction R01529.
5) D-Ribulose 5-phosphate <=> D-Ribose 5-phosphate. D-Ribose 5-phosphate <=> D-Ribulose 5-phosphate (R01056, EC 5.3.1.6). Catalysed by ribose 5-phosphate isomerase B: rpiB (AAFJ72_19945).

Reaction sequence 2 (genes listed for only part of it)
1) beta-D-Glucose 6-phosphate => D-Glucono-1,5-lactone 6-phosphate. beta-D-Glucose 6-phosphate + NADP+ <=> D-Glucono-1,5-lactone 6-phosphate + NADPH + H+ (R02736, EC 1.1.1.363, 1.1.1.49). Catalysed by glucose-6-phosphate 1-dehydrogenase: zwf (AAFJ72_13695). Alternatively: beta-D-Glucose 6-phosphate + NAD+ <=> D-Glucono-1,5-lactone 6-phosphate + NADH + H+ (R10907, EC 1.1.1.363). Catalysed by glucose-6-phosphate 1-dehydrogenase: zwf.
2) D-Glucono-1,5-lactone 6-phosphate => 6-Phospho-D-gluconate. Reaction R02035.
3) 6-Phospho-D-gluconate => D-Ribulose 5-phosphate. 6-Phospho-D-gluconate + NADP+ <=> D-Ribulose 5-phosphate + CO2 + NADPH + H+ (R01528, EC 1.1.1.44). Catalysed by 6-phosphogluconate dehydrogenase: gnd (AAFJ72_10980). Alternatively: 6-Phospho-D-gluconate + NAD+ <=> D-Ribulose 5-phosphate + CO2 + NADH + H+ (R10221, EC 1.1.1.343). Catalysed by 6-phosphogluconate dehydrogenase: gnd.
4) D-Ribulose 5-phosphate <=> D-Xylulose 5-phosphate. Reaction R01529.
5) From the product of step 3: D-Ribulose 5-phosphate <=> D-Ribose 5-phosphate. Reaction R01056 (rpiB), as in step 5 of reaction sequence 1.
6) D-Ribose 5-phosphate + D-Xylulose 5-phosphate <=> Sedoheptulose 7-phosphate + D-Glyceraldehyde 3-phosphate. Reaction R01641 (tkt), as in step 3 of reaction sequence 1.
7) Sedoheptulose 7-phosphate + D-Glyceraldehyde 3-phosphate <=> D-Erythrose 4-phosphate + D-Fructose 6-phosphate. Reaction R08575 (fsa), as in step 2 of reaction sequence 1.
8) D-Erythrose 4-phosphate + D-Xylulose 5-phosphate <=> D-Fructose 6-phosphate + D-Glyceraldehyde 3-phosphate. Reaction R01067 (tkt), as in step 1 of reaction sequence 1.
9) D-Fructose 6-phosphate <=> alpha-D-Glucose 6-phosphate. Reaction R13199.
10) alpha-D-Glucose 6-phosphate <=> beta-D-Glucose 6-phosphate. Reaction R02739.

Reaction sequence 3 (genes listed for only part of it)
1) D-Ribulose 5-phosphate + Formaldehyde <=> D-arabino-Hex-3-ulose 6-phosphate. Reaction R05338.
2) D-arabino-Hex-3-ulose 6-phosphate <=> D-Fructose 6-phosphate. Reaction R05339.
3) D-Fructose 6-phosphate => D-Fructose 1,6-bisphosphate. ATP + D-Fructose 6-phosphate <=> ADP + D-Fructose 1,6-bisphosphate (R00756, EC 2.7.1.11). Catalysed by 6-phosphofructokinase 1: pfkA (AAFJ72_05770).
4) D-Fructose 1,6-bisphosphate <=> D-Glyceraldehyde 3-phosphate. D-Fructose 1,6-bisphosphate <=> Glycerone phosphate + D-Glyceraldehyde 3-phosphate (R01068, EC 4.1.2.13). Catalysed by fructose-bisphosphate aldolase, class II: fba (AAFJ72_20035).

Further reactions
  D-Fructose 1,6-bisphosphate => D-Fructose 6-phosphate. D-Fructose 1,6-bisphosphate + H2O <=> D-Fructose 6-phosphate + Orthophosphate (R00762, EC 3.1.3.11). Catalysed by fructose-1,6-bisphosphatase II: glpX (AAFJ72_17555), glpX (AAFJ72_20020).
  D-Gluconic acid => 6-Phospho-D-gluconate. ATP + D-Gluconic acid <=> ADP + 6-Phospho-D-gluconate (R01737, EC 2.7.1.12). Catalysed by gluconokinase: gntK (AAFJ72_10970).
  D-Gluconic acid => 2-Keto-D-gluconic acid. D-Gluconic acid + FAD <=> 2-Keto-D-gluconic acid + FADH2 (R01741, EC 1.1.99.3). Catalysed by gluconate 2-dehydrogenase gamma chain: AAFJ72_20285.
  D-Ribose <=> D-Ribose 5-phosphate. ATP + D-Ribose <=> ADP + D-Ribose 5-phosphate (R01051, EC 2.7.1.15). Catalysed by ribokinase: rbsK (AAFJ72_16595).
  alpha-D-Ribose 1-phosphate <=> D-Ribose 5-phosphate (R01057, EC 5.4.2.7). Catalysed by phosphopentomutase: deoB (AAFJ72_09655).
  2-Deoxy-D-ribose 1-phosphate <=> 2-Deoxy-D-ribose 5-phosphate (R02749, EC 5.4.2.7). Catalysed by phosphopentomutase: deoB.
  2-Deoxy-D-ribose 5-phosphate <=> D-Glyceraldehyde 3-phosphate. 2-Deoxy-D-ribose 5-phosphate <=> D-Glyceraldehyde 3-phosphate + Acetaldehyde (R01066, EC 4.1.2.4). Catalysed by deoxyribose-phosphate aldolase: deoC (AAFJ72_08220).
  Deoxyribose <=> 2-Deoxy-D-ribose 5-phosphate. 2-Deoxy-D-ribose 5-phosphate + ADP <=> Deoxyribose + ATP (R02750, EC 2.7.1.15). Catalysed by ribokinase: rbsK.

This pathway is Pentose phosphate pathway - Brevibacillus gelatini.
KEGG pathway bgel00030
Class: Metabolism > Carbohydrate metabolism

Modules complete in this genome
  Pentose phosphate pathway, non-oxidative phase, fructose-6P => ribose-5P (M00007)
